Teichoic acid biosynthesis - Dehalogenimonas lykanthroporepellens
KEGG pathway dly00552
Organism: Dehalogenimonas lykanthroporepellens (Prokaryotes > Bacteria > Chloroflexota > Dehalogenimonas)
Genes are placed on KEGG's reference pathway by orthology. The organism may not use every step.
Class: Metabolism > Glycan biosynthesis and metabolism

Teichoic acids (TAs) are a class of cell surface glycopolymers found in the cell wall of Gram-positive bacteria. They are anionic polymers consisting of glycerol phosphate (GroP) or ribitol phosphate (RboP) repeat units linked by phosphodiester bonds. There are two types of teichoic acids: wall teichoic acid (WTA), which is attached to peptidoglycan by a disaccharide linkage unit, and lipoteichoic acid (LTA), which is attached to the plasma membrane by the Glc-DAG anchor. The repat units of both WTA and LTA may further be modified by glycosyl residues and/or D-alanine esters, generating structural variations.

Reactions
- di-trans,poly-cis-Undecaprenyl diphosphate => di-trans,poly-cis-Undecaprenyl phosphate. di-trans,poly-cis-Undecaprenyl diphosphate + H2O <=> di-trans,poly-cis-Undecaprenyl phosphate + Orthophosphate (R05627, EC 3.6.1.27). Catalysed by undecaprenyl-diphosphatase: Dehly_0604.
